Homologous recombination - Dissulfurimicrobium hydrothermale
KEGG pathway dhr03440
Organism: Dissulfurimicrobium hydrothermale (Prokaryotes > Bacteria > Deltaproteobacteria > Dissulfurimicrobium)
Genes are placed on KEGG's reference pathway by orthology. The organism may not use every step.
Class: Genetic Information Processing > Replication and repair

[Genes]
- recJ (LGS26_08305): single-stranded-DNA-specific exonuclease RecJ [K07462; EC 3.1.-.-]
- LGS26_02435: single-stranded DNA-binding protein [K03111]
- recO (LGS26_06135): DNA repair protein RecO [K03584]
- recR (LGS26_01430): recombination mediator RecR [K06187]
- recA (LGS26_03205): recombinase RecA [K03553]
- polA (LGS26_06425): DNA polymerase I [K02335; EC 2.7.7.7]
- ruvA (LGS26_05675): Holliday junction branch migration protein RuvA [K03550]
- ruvB (LGS26_05680): Holliday junction branch migration DNA helicase RuvB [K03551; EC 5.6.2.4]
- ruvC (LGS26_05670): crossover junction endodeoxyribonuclease RuvC [K01159; EC 3.1.21.10]
- LGS26_03270: putative DNA binding domain-containing protein [K03655; EC 5.6.2.4]
- LGS26_07790: AAA family ATPase [K03581; EC 3.1.11.5]
- dnaE (LGS26_01575): DNA polymerase III subunit alpha [K02337; EC 2.7.7.7]
- dnaN (LGS26_02075): DNA polymerase III subunit beta [K02338; EC 2.7.7.7]
- dnaX (LGS26_01420): DNA polymerase III subunit gamma/tau [K02343; EC 2.7.7.7]
- holA (LGS26_08110): DNA polymerase III subunit delta [K02340; EC 2.7.7.7]
- holB (LGS26_08680): DNA polymerase III subunit delta' [K02341; EC 2.7.7.7]
- LGS26_06665: 3'-5' exonuclease [K02342; EC 2.7.7.7]
- priA (LGS26_07175): primosomal protein N' [K04066; EC 5.6.2.4]
